One subsystem of EMBL GEMs Catalinimonas alkaloidigena DSM 25186, a genome-scale metabolic model of Catalinimonas alkaloidigena DSM 25186: 5 reactions and 7 genes.
The model file names no subsystems; reactions are grouped by the subsystem or pathway that their identifiers have in BiGG, VMH, KEGG or MetaCyc, so a group may be only a fragment of its pathway.

- L-Malate + NADP+ → CO2 + NADPH + Pyruvate in the cytosol. Malic enzyme (NADP) (EC 1.1.1.40), encoded by WP_089680985.1.
- H2O + Diphosphate → H+ + 2 Phosphate in the cytosol. Inorganic diphosphatase (EC 3.6.1.1), encoded by WP_089680187.1 or WP_089681329.1 or WP_089681637.1 or WP_089686961.1.
- H2O + Inorganic triphosphate → H+ + Phosphate + Diphosphate in the cytosol. Inorganic triphosphatase (EC 3.6.1.25), encoded by WP_089680187.1 or WP_089686961.1.
- CO2 + H2O + Phosphoenolpyruvate → H+ + Oxaloacetate + Phosphate in the cytosol. Phosphoenolpyruvate carboxylase (EC 4.1.1.31), encoded by WP_089687412.1.
- ATP + Oxaloacetate → ADP + CO2 + Phosphoenolpyruvate in the cytosol. Phosphoenolpyruvate carboxykinase (EC 4.1.1.49), encoded by WP_089677707.1.

Subsystem: Anaplerotic Reactions